# Glutathione metabolism - Campylobacter blaseri
KEGG pathway cbla00480
Organism: Campylobacter blaseri (Prokaryotes > Bacteria > Campylobacterota > Campylobacter)
The steps and any description are KEGG's general ones. This genome's genes are matched to them by orthology.
Class: Metabolism > Metabolism of other amino acids

Reactions:
- Cys-Gly => Glycine + L-Cysteine. Cys-Gly + H2O <=> L-Cysteine + Glycine (R00899, EC 3.4.11.1, 3.4.13.-). Catalysed by leucyl aminopeptidase: CBLAS_1237; dipeptidase D: pepD (CBLAS_0686).
- R-S-Cysteinylglycine => S-Substituted L-cysteine + Glycine. R-S-Cysteinylglycine + H2O <=> S-Substituted L-cysteine + Glycine (R04951, EC 3.4.11.1, 3.4.13.-). Catalysed by leucyl aminopeptidase: CBLAS_1237; dipeptidase D: pepD.
- NADP+ => NADPH. Isocitrate + NADP+ <=> 2-Oxoglutarate + CO2 + NADPH + H+ (R00267, EC 1.1.1.42). Catalysed by isocitrate dehydrogenase: icd (CBLAS_0847).
